L-lysine degradation via saccharopine pathway in Mikania micrantha

Class: Amino-acid degradation. Proteins placed by automatic annotation (unreviewed entries).

Sub-pathway: glutaryl-CoA from L-lysine
Step 6 of 6: dihydrolipoyllysine-residue succinyltransferase (EC 2.3.1.61). Genes: E3N88_18959 (A0A5N6NNS6), E3N88_08705 (A0A5N6PGZ0)
  N(6)-[(R)-dihydrolipoyl]-L-lysyl-[protein] + succinyl-CoA = N(6)-[(R)-S(8)-succinyldihydrolipoyl]-L-lysyl-[protein] + CoA [RHEA:15213]
